One subsystem of KBase model GCF_000222305.1, a genome-scale metabolic model of Borreliella bissettiae DN127: 6 reactions and 1 gene.
The model file names no subsystems; reactions are grouped by the subsystem or pathway that their identifiers have in BiGG, VMH, KEGG or MetaCyc, so a group may be only a fragment of its pathway.

1. Hexanoyl-CoA:acetyl-CoA C-acyltransferase, EC 2.3.1.16
   Acetyl-CoA + Hexanoyl-CoA <-> CoA + 3-Oxooctanoyl-CoA  (cytosol)
   Genes: BBIDN127_RS00530

2. Octanoyl-CoA:acetyl-CoA C-acyltransferase, EC 2.3.1.16
   Acetyl-CoA + Octanoyl-CoA <-> CoA + 3-Oxodecanoyl-CoA  (cytosol)
   Genes: BBIDN127_RS00530

3. myristoyl-CoA:acetylCoA C-myristoyltransferase, EC 2.3.1.155, 2.3.1.16
   Acetyl-CoA + Myristoyl-CoA <-> CoA + 3-Oxopalmitoyl-CoA  (cytosol)
   Genes: BBIDN127_RS00530

4. Decanoyl-CoA:acetyl-CoA C-acyltransferase, EC 2.3.1.16
   Acetyl-CoA + Decanoyl-CoA <-> CoA + 3-Oxododecanoyl-CoA  (cytosol)
   Genes: BBIDN127_RS00530

5. butanoyl-CoA:acetyl-CoA C-butanoyltransferase, EC 2.3.1.16, 2.3.1.9
   Acetyl-CoA + Butyryl-CoA <-> CoA + 3-Oxohexanoyl-CoA  (cytosol)
   Genes: BBIDN127_RS00530 or BBIDN127_RS00530

6. Lauroyl-CoA:acetyl-CoA C-acyltransferase, EC 2.3.1.16
   Acetyl-CoA + Lauroyl-CoA <-> CoA + 3-Oxotetradecanoyl-CoA  (cytosol)
   Genes: BBIDN127_RS00530

Subsystem: Fatty acid elongation